Folate biosynthesis in Acidiphilium multivorum AIU301

Genome GCF_000202835.1 (Alphaproteobacteria); 5 of 9 orthologous groups present.

- FolE, GTP cyclohydrolase I (COG0302; EC 3.5.4.16): ACMV_RS14825 (WP_007423597.1, 212 aa)
  GTP + H2O = 7,8-dihydroneopterin 3'-triphosphate + formate + H(+)
- FolB, Dihydroneopterin aldolase (COG1539; EC 4.1.2.25): ACMV_RS13910 (WP_007423524.1, 143 aa)
  7,8-dihydroneopterin = 6-hydroxymethyl-7,8-dihydropterin + glycolaldehyde
- FolK, 7,8-dihydro-6-hydroxymethylpterin-pyrophosphokinase (COG0801; EC 2.7.6.3): ACMV_RS02970 (WP_041664629.1, 166 aa)
  6-hydroxymethyl-7,8-dihydropterin + ATP = (7,8-dihydropterin-6-yl)methyl diphosphate + AMP + H(+)
- FolP, Dihydropteroate synthase (COG0294; EC 2.5.1.15): ACMV_RS05415 (WP_013639786.1, 278 aa)
  (7,8-dihydropterin-6-yl)methyl diphosphate + 4-aminobenzoate = 7,8-dihydropteroate + diphosphate
- FolC, Folylpolyglutamate synthase/Dihydrofolate synthase (COG0285; EC 6.3.2.12;EC 6.3.2.17): ACMV_RS05275 (WP_013639778.1, 435 aa)
  7,8-dihydropteroate + L-glutamate + ATP = 7,8-dihydrofolate + ADP + phosphate + H(+); (6S)-5,6,7,8-tetrahydrofolyl-(gamma-L-Glu)(n) + L-glutamate + ATP = (6S)-5,6,7,8-tetrahydrofolyl-(gamma-L-Glu)(n+1) + ADP + phosphate + H(+)
Not found in this genome: FolE2 (COG1469), NIF3 (COG0327), PhoA (COG1785), FolA (COG0262)
